One subsystem of Path2Models BMID000000140508, a genome-scale metabolic model of Methylobacterium extorquens (strain ATCC 14718 / DSM 1338 / AM1): 1 reaction and 1 gene.
The model assigns no subsystems; reactions are grouped by the KEGG pathway of their KEGG reaction, so a group may be only a fragment of its pathway. Arrows are two-way because the pipeline did not curate directions.

1. R05440, EC 1.14.12.-
   H(+) + NADH(2-) + ethylbenzene + dioxygen ⇌ cis-1,2-dihydro-3-ethylcatechol + NAD(+)  (intracellular)
   Genes: Mex_1p0755
   KEGG R05440

Subsystem: Ethylbenzene degradation